A KEGG organism pathway
Organism: Rhizobium acidisoli (Prokaryotes > Bacteria > Alphaproteobacteria > Rhizobium)
Genes are placed on KEGG's reference pathway by orthology. The organism may not use every step.

Reaction sequence 1:
(1) L-Aspartate => Iminoaspartate. L-Aspartate + Oxygen <=> Iminoaspartate + Hydrogen peroxide (R00481, EC 1.4.3.16). Catalysed by L-aspartate oxidase: CO657_32105. Alternatively: L-Aspartate + NAD+ <=> Iminoaspartate + NADH + H+ (R07410, EC 1.4.1.21). Catalysed by aspartate dehydrogenase: CO657_10725. Alternatively: L-Aspartate + NADP+ <=> Iminoaspartate + NADPH + H+ (R07407, EC 1.4.1.21). Catalysed by aspartate dehydrogenase: CO657_10725.
(2) Iminoaspartate => Quinolinate. Quinolinate + 2 H2O + Orthophosphate <=> Iminoaspartate + Glycerone phosphate (R04292, EC 2.5.1.72). Catalysed by quinolinate synthase: nadA (CO657_32100).
(3) Quinolinate => Nicotinate D-ribonucleotide. Nicotinate D-ribonucleotide + Diphosphate + CO2 <=> Quinolinate + 5-Phospho-alpha-D-ribose 1-diphosphate (R03348, EC 2.4.2.19). Catalysed by nicotinate-nucleotide pyrophosphorylase (carboxylating): CO657_32110.
(4) Nicotinate D-ribonucleotide <=> Deamino-NAD+. ATP + Nicotinate D-ribonucleotide <=> Diphosphate + Deamino-NAD+ (R03005, EC 2.7.7.18). Catalysed by nicotinate-nucleotide adenylyltransferase: CO657_19930.
(5) Deamino-NAD+ => NAD+. ATP + Deamino-NAD+ + Ammonia <=> AMP + Diphosphate + NAD+ (R00189, EC 6.3.1.5). Catalysed by NAD+ synthase: CO657_04485, CO657_10060.

Reaction sequence 2:
(1) Nicotinate => 6-Hydroxynicotinate. Nicotinate + H2O + 2 Ferricytochrome <=> 6-Hydroxynicotinate + 2 Ferrocytochrome + 2 H+ (R09473, EC 1.17.2.1). Catalysed by nicotinate dehydrogenase subunit A: CO657_35855; nicotinate dehydrogenase subunit B: CO657_35850.
(2) 6-Hydroxynicotinate => 2,5-Dihydroxypyridine. 6-Hydroxynicotinate + NADH + Oxygen + H+ <=> 2,5-Dihydroxypyridine + NAD+ + CO2 + H2O (R08764, EC 1.14.13.114). Catalysed by 6-hydroxynicotinate 3-monooxygenase: CO657_35845.
(3) 2,5-Dihydroxypyridine => N-Formylmaleamic acid. 2,5-Dihydroxypyridine + Oxygen <=> N-Formylmaleamic acid (R09125, EC 1.13.11.9). Catalysed by 2,5-dihydroxypyridine 5,6-dioxygenase: CO657_35880.
(4) N-Formylmaleamic acid => Maleamate. N-Formylmaleamic acid + H2O <=> Maleamate + Formate (R09126, EC 3.5.1.106). Catalysed by N-formylmaleamate deformylase: CO657_35875.
(5) Maleamate => Maleic acid. Maleic acid + Ammonia <=> Maleamate + H2O (R03540, EC 3.5.1.107). Catalysed by maleamate amidohydrolase: CO657_35885.
(6) Maleic acid <=> Fumarate (R01087, EC 5.2.1.1). Catalysed by maleate isomerase: CO657_35870, eutA (CO657_26080).

Further reactions:
Succinate semialdehyde => Succinate. Succinate semialdehyde + NAD+ + H2O <=> Succinate + NADH + H+ (R00713, EC 1.2.1.16). Catalysed by succinate-semialdehyde dehydrogenase / glutarate-semialdehyde dehydrogenase: CO657_34980, CO657_03045, CO657_20745, CO657_24345, CO657_33770, CO657_33925.
Succinate semialdehyde => Succinate. Succinate semialdehyde + NADP+ + H2O <=> Succinate + NADPH + H+ (R00714, EC 1.2.1.16, 1.2.1.79). Catalysed by succinate-semialdehyde dehydrogenase / glutarate-semialdehyde dehydrogenase: CO657_34980, CO657_03045, CO657_20745, CO657_24345, CO657_33770, CO657_33925.
Nicotinate D-ribonucleotide <=> Nicotinate. Nicotinate D-ribonucleotide + Diphosphate + ADP + Orthophosphate <=> Nicotinate + 5-Phospho-alpha-D-ribose 1-diphosphate + ATP + H2O + H+ (R01724, EC 6.3.4.21). Catalysed by nicotinate phosphoribosyltransferase: pncB (CO657_21335).
Nicotinate D-ribonucleotide => Nicotinate D-ribonucleoside. Nicotinate D-ribonucleotide + H2O <=> Nicotinate D-ribonucleoside + Orthophosphate (R03346, EC 3.1.3.5). Catalysed by 5'/3'-nucleotidase: surE (CO657_07595); 5'-nucleotidase / UDP-sugar diphosphatase: CO657_16995.
Nicotinate D-ribonucleoside <=> Nicotinate. Nicotinate D-ribonucleoside + Orthophosphate <=> Nicotinate + alpha-D-Ribose 1-phosphate + H+ (R02295, EC 2.4.2.1). Catalysed by purine-nucleoside phosphorylase: CO657_21390.
Deamino-NAD+ => Nicotinate D-ribonucleotide. Deamino-NAD+ + H2O <=> AMP + Nicotinate D-ribonucleotide (R03004, EC 3.6.1.22, 3.6.1.9). Catalysed by NAD+ diphosphatase: CO657_21035; nucleoside triphosphate diphosphatase: CO657_08290.
Nicotinamide => Nicotinate. Nicotinamide + H2O <=> Nicotinate + Ammonia (R01268, EC 3.5.1.19). Catalysed by nicotinamidase/pyrazinamidase: CO657_13015.
NAD+ => Nicotinamide D-ribonucleotide. NAD+ + H2O <=> AMP + Nicotinamide D-ribonucleotide (R00103, EC 3.6.1.22, 3.6.1.9). Catalysed by NAD+ diphosphatase: CO657_21035; nucleoside triphosphate diphosphatase: CO657_08290.
Nicotinamide D-ribonucleotide <=> NAD+. ATP + Nicotinamide D-ribonucleotide <=> Diphosphate + NAD+ (R00137, EC 2.7.7.18). Catalysed by nicotinate-nucleotide adenylyltransferase: CO657_19930.
NAD+ => NADP+. ATP + NAD+ <=> ADP + NADP+ (R00104, EC 2.7.1.23). Catalysed by NAD+ kinase: CO657_06580.
NAD+ <=> NADP+. NADPH + NAD+ <=> NADP+ + NADH (R00112, EC 1.6.1.1). Catalysed by NAD(P) transhydrogenase: CO657_07690.
NAD+ <=> NADP+. NADPH + NAD+ + H+ <=> NADP+ + NADH + H+ (R13176, EC 7.1.1.1). Catalysed by proton-translocating NAD(P)+ transhydrogenase subunit alpha: CO657_17320, CO657_17325, CO657_25740; proton-translocating NAD(P)+ transhydrogenase subunit beta: CO657_17315, CO657_25745.
Nicotinamide D-ribonucleotide => Nicotinate D-ribonucleotide. Nicotinamide D-ribonucleotide + H2O <=> Nicotinate D-ribonucleotide + Ammonia (R02322, EC 3.5.1.42). Catalysed by nicotinamide-nucleotide amidase: CO657_08225.
Nicotinamide D-ribonucleotide => Nicotinamide-beta-riboside. Nicotinamide D-ribonucleotide + H2O <=> Nicotinamide-beta-riboside + Orthophosphate (R02323, EC 3.1.3.5). Catalysed by 5'/3'-nucleotidase: surE; 5'-nucleotidase / UDP-sugar diphosphatase: CO657_16995.
Nicotinamide-beta-riboside <=> Nicotinamide. Nicotinamide-beta-riboside + Orthophosphate <=> Nicotinamide + alpha-D-Ribose 1-phosphate (R02294, EC 2.4.2.1). Catalysed by purine-nucleoside phosphorylase: CO657_21390.

The pathway described above: Nicotinate and nicotinamide metabolism - Rhizobium acidisoli
KEGG pathway rad00760
Class: Metabolism > Metabolism of cofactors and vitamins

Modules complete in this genome:
NAD biosynthesis, aspartate => quinolinate => NAD (M00115)
Nicotinate degradation, nicotinate => fumarate (M00622)
